One subsystem of Path2Models BMID000000141085, a genome-scale metabolic model of Emericella nidulans (strain FGSC A4 / ATCC 38163 / CBS 112.46 / NRRL 194 / M139): 33 reactions and 32 genes.
The model assigns no subsystems; reactions are grouped by the KEGG pathway of their KEGG reaction, so a group may be only a fragment of its pathway. Arrows are two-way because the pipeline did not curate directions.

- H2O + crotonoyl-CoA(4-) <=> (S)-3-hydroxybutanoyl-CoA(4-) in the intracellular. (S)-3-Hydroxybutanoyl-CoA hydro-lyase (EC 4.2.1.-, 4.2.1.116, 4.2.1.17, 4.2.1.55), encoded by AN5916_2.
- H(+) + NADH(2-) + acetoacetyl-CoA(4-) <=> (S)-3-hydroxybutanoyl-CoA(4-) + NAD(+) in the intracellular. (S)-3-Hydroxybutanoyl-CoA:NAD+ oxidoreductase (EC 1.1.1.157, 1.1.1.211, 1.1.1.35), encoded by AN7238_2 or AN7008_2.
- CoA + 2-oxoadipate(2-) + NAD(+) <=> NADH(2-) + CO(2) + glutaryl-CoA(5-) in the intracellular. 2-oxoadipate dehydrogenase complex (EC 1.2.1.52, 1.2.4.2, 1.8.1.4, 2.3.1.61), encoded by AN5571_2.
- CO(2) + crotonoyl-CoA(4-) + a reduced electron-transfer flavoprotein <=> Electron-transferring flavoprotein + glutaryl-CoA(5-) in the intracellular. Glutaryl-CoA:(acceptor) 2,3-oxidoreductase (decarboxylating) (EC 1.3.8.6, 1.3.99.7), encoded by AN2762_2.
- H(+) + 5-hydroxy-L-kynurenine <=> CO(2) + 5-hydroxykynurenamine in the intracellular. 5-Hydroxykynurenamine decarboxy-lyase (EC 4.1.1.28), encoded by AN2357_2.
- H2O + 5-hydroxykynurenamine + dioxygen <=> NH4(+) + H2O + hydrogen peroxide + quinoline-4,6-diol in the intracellular. 5-Hydroxykynurenamine:oxygen oxidoreductase(deaminating)(flavin-containing) (EC 1.4.3.4), encoded by AN3291_2.
- dioxygen + 3-Hydroxykynurenamine <=> NH4(+) + hydrogen peroxide + quinoline-4,8-diol in the intracellular. 3-Hydroxykynurenamine:oxygen oxidoreductase(deaminating)(flavin-containing) (EC 1.4.3.4), encoded by AN3291_2.
- H(+) + H2O + serotonin + dioxygen <=> H(+) + (5-hydroxyindol-3-yl)acetaldehyde + NH4(+) + hydrogen peroxide in the intracellular. 5-Hydroxytryptamine:oxygen oxidoreductase(deaminating)(flavin-containing) (EC 1.4.3.21, 1.4.3.22, 1.4.3.4), encoded by AN3291_2.
- 2 H(+) + NADH(2-) + (5-hydroxyindol-3-yl)acetate <=> (5-hydroxyindol-3-yl)acetaldehyde + H2O + NAD(+) in the intracellular. 5-Hydroxyindoleacetaldehyde:NAD+ oxidoreductase (EC 1.2.1.3), encoded by AN0554_2.
- H(+) + (5-hydroxyindol-3-yl)acetate + hydrogen peroxide <=> (5-hydroxyindol-3-yl)acetaldehyde + H2O + dioxygen in the intracellular. 5-hydroxyindoleacetaldehyde:oxygen oxidoreductase (EC 1.2.3.1), encoded by AN0554_2.
- 2 H(+) + 2 hydrogen peroxide + 2 superoxide + Cinnavalininate <=> 2 3-hydroxyanthranilate + 4 dioxygen in the intracellular. R02670 (EC 1.11.1.21, 1.11.1.6), encoded by AN5918_2 or AN8553_2 or AN8637_2 or AN9339_2 or AN7388_2.
- H2O + 3-hydroxy-L-kynurenine zwitterion <=> H(+) + L-alanine zwitterion + 3-hydroxyanthranilate in the intracellular. 3-Hydroxy-L-kynurenine hydrolase (EC 3.7.1.3), encoded by AN1857_2 or AN5952_2.
- H(+) + N-formylanthranilate + L-alanine zwitterion <=> N-formyl-L-kynurenine zwitterion + H2O in the intracellular. Formylkynurenine hydrolase (EC 3.7.1.3), encoded by AN1857_2 or AN5952_2.
- dioxygen + L-tryptophan zwitterion <=> N-formyl-L-kynurenine zwitterion in the intracellular. L-tryptophan:oxygen 2,3-oxidoreductase (decyclizing) (EC 1.13.11.11, 1.13.11.52), encoded by AN1858_2 or AN2509_2 or AN9108_2.
- H2O + L-kynurenine zwitterion <=> H(+) + anthranilate + L-alanine zwitterion in the intracellular. L-Kynurenine hydrolase (EC 3.7.1.3), encoded by AN1857_2 or AN5952_2.
- pyruvate + L-tryptophan zwitterion <=> 3-(indol-3-yl)pyruvate + L-alanine zwitterion in the intracellular. RXN-10139.c (EC 2.6.1.-, 2.6.1.99), encoded by AN6338_2 or AN8519_2.
- 2-oxoglutarate + L-tryptophan zwitterion <=> 3-(indol-3-yl)pyruvate + L-glutamate in the intracellular. L-Tryptophan:2-oxoglutarate aminotransferase (EC 2.6.1.27), encoded by AN6338_2 or AN8519_2.
- 2-oxoglutarate + 5-hydroxy-L-tryptophan zwitterion <=> L-glutamate + 5-Hydroxyindolepyruvate in the intracellular. 5-Hydroxy-L-tryptophan:2-oxoglutarate aminotransferase (EC 2.6.1.27), encoded by AN6338_2 or AN8519_2.
- 2-oxoglutarate + 3-hydroxy-L-kynurenine zwitterion <=> 4-(2-amino-3-hydroxyphenyl)-2,4-dioxobutanoate + L-glutamate in the intracellular. 3-Hydroxy-L-kynurenine:2-oxoglutarate aminotransferase (EC 2.6.1.7), encoded by AN5616_2.
- 2-oxoglutarate + L-kynurenine zwitterion <=> 4-(2-aminophenyl)-2,4-dioxobutanoate + L-glutamate in the intracellular. L-Kynurenine:2-oxoglutarate aminotransferase (EC 2.6.1.7), encoded by AN5616_2.
- H2O + dioxygen + L-tryptophan zwitterion <=> NH4(+) + hydrogen peroxide + 3-(indol-3-yl)pyruvate in the intracellular. L-Tryptophan:oxygen oxidoreductase (deaminating) (EC 1.4.3.2), encoded by AN6338_2 or AN8519_2.
- H(+) + H2O + dioxygen + tryptaminium <=> H(+) + NH4(+) + hydrogen peroxide + indole-3-acetaldehyde in the intracellular. Tryptamine:oxygen oxidoreductase(deaminating) (EC 1.4.3.21, 1.4.3.22, 1.4.3.4), encoded by AN3291_2.
- H2O + indole-3-acetaldehyde + NAD(+) <=> 2 H(+) + NADH(2-) + indole-3-acetate in the intracellular. Indole-3-acetaldehyde:NAD+ oxidoreductase (EC 1.2.1.3), encoded by AN0554_2.
- H2O + indole-3-acetamide <=> NH4(+) + indole-3-acetate in the intracellular. Indole-3-acetamide amidohydrolase (EC 3.5.1.4), encoded by AN2662_2 or AN2879_2 or AN3957_2 or AN8303_2 or AN8777_2.
- H(+) + indole-3-acetonitrile + 2 H2O <=> H(+) + NH4(+) + indole-3-acetate in the intracellular. 3-Indoleacetonitrile aminohydrolase (EC 3.5.5.1), encoded by AN7367_2.
- melatonin + dioxygen <=> N1-acetyl-N2-formyl-5-methoxykynuramine in the intracellular. melatonin:oxygen 2,3-dioxygenase (indole-decyclizing) (EC 1.13.11.42, 1.13.11.52), encoded by AN1858_2 or AN2509_2 or AN9108_2.
- H2O + an oxidized flavoprotein + 6-hydroxymelatonin <=> melatonin + a reduced flavoprotein + dioxygen in the intracellular. substrate,reduced-flaboprotein:oxygen oxidoreductase (RH-hydroxylating or -epoxidizing) (EC 1.14.14.1), encoded by AN2706_2 or AN6835_2.
- Formyl-5-hydroxykynurenamine <=> serotonin + dioxygen in the intracellular. 5-hydroxytryptamine:oxygen 2,3-dioxygenase (indole-decyclizing) (EC 1.13.11.42, 1.13.11.52), encoded by AN1858_2 or AN2509_2 or AN9108_2.
- dioxygen + 5-hydroxy-L-tryptophan zwitterion <=> 5-hydroxy-N-formylkynurenine in the intracellular. 5-hydroxy-L-tryptophan:oxygen 2,3-dioxygenase (indole-decyclizing) (EC 1.13.11.42, 1.13.11.52), encoded by AN1858_2 or AN2509_2 or AN9108_2.
- H2O + NADP(+) + 3-hydroxy-L-kynurenine zwitterion <=> H(+) + L-kynurenine zwitterion + dioxygen + NADPH in the intracellular. L-Kynurenine,NADPH:oxygen oxidoreductase (3-hydroxylating) (EC 1.14.13.9), encoded by AN5200_2.
- H(+) + 5-hydroxy-L-tryptophan zwitterion <=> CO(2) + serotonin in the intracellular. 5-Hydroxy-L-tryptophan decarboxy-lyase (EC 4.1.1.28), encoded by AN2357_2.
- H(+) + L-tryptophan zwitterion <=> CO(2) + tryptaminium in the intracellular. L-Tryptophan decarboxy-lyase (EC 4.1.1.28), encoded by AN2357_2.
- CoA + acetoacetyl-CoA(4-) <=> 2 acetyl-CoA(4-) in the intracellular. Acetyl-CoA:acetyl-CoA C-acetyltransferase (EC 2.3.1.16, 2.3.1.9), encoded by AN1409_2 or AN4179_2.

Subsystem: Tryptophan metabolism